One subsystem of EMBL GEMs Nitratireductor pacificus pht 3B, a genome-scale metabolic model of Nitratireductor pacificus pht 3B: 16 reactions and 23 genes.
The model file names no subsystems; reactions are grouped by the subsystem or pathway that their identifiers have in BiGG, VMH, KEGG or MetaCyc, so a group may be only a fragment of its pathway.

1. Cytochrome oxidase bd (ubiquinol-8: 2 protons) (periplasm)
   2 H+ [cytosol] + 0.5 O2 [cytosol] + Ubiquinol-8 [cytosol] => H2O [cytosol] + Ubiquinone-8 [cytosol] + 2 H+ [periplasm]
   Genes: WP_008596312.1 and WP_008596313.1

2. Glycerol-3-phosphate dehydrogenase (ubiquinone-8)
   Glycerol 3-phosphate + Ubiquinone-8 => Dihydroxyacetone phosphate + Ubiquinol-8  (cytosol)
   Genes: WP_008598424.1

3. Glucose dehydrogenase (ubiquinone-8 as acceptor) (periplasm)
   Ubiquinone-8 [cytosol] + D-Glucose [periplasm] + H2O [periplasm] => Ubiquinol-8 [cytosol] + D-Gluconate [periplasm] + H+ [periplasm]
   Genes: WP_008597909.1

4. L-Lactate dehydrogenase (ubiquinone), EC 1.1.2.3
   L-Lactate + Ubiquinone-8 => Pyruvate + Ubiquinol-8  (cytosol)
   Genes: WP_008596071.1 or (WP_008593902.1 and WP_008593903.1 and WP_008593905.1)

5. L-Lactate dehydrogenase (menaquinone), EC 1.1.2.3
   L-Lactate + Menaquinone 8 => Menaquinol 8 + Pyruvate  (cytosol)
   Genes: WP_008596071.1 or (WP_008593902.1 and WP_008593903.1 and WP_008593905.1)

6. NADH dehydrogenase (menaquinone-8 & 0 protons)
   H+ + Menaquinone 8 + NADH => Menaquinol 8 + NAD+  (cytosol)
   Genes: WP_008597773.1

7. NADH dehydrogenase (ubiquinone-8 )
   H+ + NADH + Ubiquinone-8 => NAD+ + Ubiquinol-8  (cytosol)
   Genes: WP_008594057.1

8. NADPH Quinone Reductase (Ubiquinone-8)
   H+ + NADPH + Ubiquinone-8 => NADP+ + Ubiquinol-8  (cytosol)
   Genes: WP_008593356.1

9. NADPH Quinone Reductase (Menaquinone-8)
   H+ + Menaquinone 8 + NADPH => Menaquinol 8 + NADP+  (cytosol)
   Genes: WP_008597773.1

10. NAD transhydrogenase, EC 1.6.1.3
   NAD+ + NADPH => NADH + NADP+  (cytosol)
   Genes: WP_008598259.1 and WP_040676401.1

11. QRr
   H+ + NADPH + Ubiquinone => NADP+ + Ubiquinol  (cytosol)
   Genes: WP_008597468.1

12. NAD(P) transhydrogenase, EC 1.6.1.1
   NADH [cytosol] + NADP+ [cytosol] + 2 H+ [extracellular space] => 2 H+ [cytosol] + NAD+ [cytosol] + NADPH [cytosol]
   Genes: WP_008598259.1 and WP_040676401.1

13. NAD(P) transhydrogenase (periplasm), EC 1.6.1.1
   NADH [cytosol] + NADP+ [cytosol] + 2 H+ [periplasm] => 2 H+ [cytosol] + NAD+ [cytosol] + NADPH [cytosol]
   Genes: WP_008598259.1 and WP_040676401.1

14. Thioredoxin reductase (NADPH), EC 1.8.1.9
   H+ + NADPH + Oxidized thioredoxin => NADP+ + Reduced thioredoxin  (cytosol)
   Genes: WP_008597723.1 or WP_008597899.1 or WP_008598106.1 or WP_008598152.1 or (WP_008596445.1 and WP_008597899.1) or (WP_008597899.1 and WP_008598152.1)

15. CYO1a
   2 H+ [cytosol] + 2 Ferricytochrome c [cytosol] + Ubiquinol [cytosol] => 2 H+ [extracellular space] + 2 Ferrocytochrome c C42H53FeN8O6S2 [cytosol] + Ubiquinone [cytosol]

16. CYO1b
   0.5 O2 + 2 Ferrocytochrome c C42H53FeN8O6S2 => H2O + 2 Ferricytochrome c  (cytosol)
   Genes: WP_008595336.1 and WP_008595339.1 and WP_008595345.1 and WP_008595347.1

Subsystem: Oxidative Phosphorylation